Organism: Carboxydothermus islandicus. Proteins placed by automatic annotation (unreviewed entries).

Sub-pathway: AMP from ADP
Step 1 of 1: adenylate kinase (EC 2.7.4.3). Genes: adk (ciss_18860, A0A1L8D456)
  AMP + ATP = 2 ADP [RHEA:12973]

Sub-pathway: AMP from adenine
Step 1 of 1: adenine phosphoribosyltransferase (EC 2.4.2.7). Genes: apt (ciss_16410, A0A1L8D3F8)
  AMP + diphosphate = 5-phospho-alpha-D-ribose 1-diphosphate + adenine [RHEA:16609]

Pathway: AMP biosynthesis via salvage pathway (purine metabolism) in Carboxydothermus islandicus.
